One subsystem of Path2Models BMID000000141373, a genome-scale metabolic model of Encephalitozoon cuniculi (strain GB-M1): 2 reactions and 2 genes.
The model assigns no subsystems; reactions are grouped by the KEGG pathway of their KEGG reaction, so a group may be only a fragment of its pathway. Arrows are two-way because the pipeline did not curate directions.

reaction | equation | compartment | EC | gene rule | PMID
D-Ribulose-5-phosphate 3-epimerase | D-xylulose 5-phosphate(2-) <=> D-ribulose 5-phosphate(2-) | intracellular | 5.1.3.1 | ECU06_1040 | -
UTP:alpha-D-glucose-1-phosphate uridylyltransferase | H(+) + diphosphate(3-) + UDP-D-glucose(2-) <=> H(+) + UTP (3-) + alpha-D-glucose 1-phosphate(2-) | intracellular | 2.7.7.9 | ECU03_0280 | -

Subsystem: Pentose and glucuronate interconversions